AGORA2 Paeniclostridium sordellii SSCC18392: genome-scale metabolic model of Paeniclostridium sordellii SSCC18392 (version 2.01)
AGORA2 reconstructs the metabolism of human-associated microbes: drafts from KBase/ModelSEED refined with the DEMETER pipeline (Heinken et al. 2023, PMID 36658342).

The model has 1088 reactions, 1001 metabolites and 687 genes. Metabolites by compartment: cytoplasm 861, extracellular 140.
Reactions are grouped by the subsystem they have in other AGORA2 strains.

Subsystems (reactions, genes):
- Glycerophospholipid metabolism: 151, 20
- Exchange/demand reaction: 150, 111
- Transport, extracellular: 149, 132
- Fatty acid synthesis: 92, 9
- Nucleotide interconversion: 44, 32
- Cell wall biosynthesis: 36, 21
- Glycolysis/gluconeogenesis: 29, 27
- Vitamin B12 metabolism: 23, 12
- Folate metabolism: 23, 17
- Pyrimidine synthesis: 22, 16
- Pyruvate metabolism: 18, 21
- Peptide metabolism: 18, 7
- Valine, leucine, and isoleucine metabolism: 17, 3
- Arginine and proline metabolism: 16, 32
- Aminosugar metabolism: 15, 19
- Ubiquinone and other terpenoid-quinone biosynthesis: 15, 1
- Terpenoid backbone biosynthesis: 15, 11
- Phenylalanine metabolism: 13, 9
- Pentose phosphate pathway: 13, 14
- Citric acid cycle: 12, 11
- Methionine and cysteine metabolism: 12, 14
- Pyrimidine catabolism: 12, 12
- Purine synthesis: 11, 9
- Glycine, serine, alanine, and threonine metabolism: 11, 11
- Propanoate metabolism: 10, 7
- Purine catabolism: 9, 11
- CoA synthesis: 9, 7
- Vitamin B2 metabolism: 9, 8
- NAD metabolism: 9, 10
- Glutamate metabolism: 8, 13
- Butanoate metabolism: 7, 5
- Glyoxylate and dicarboxylate metabolism: 7, 5
- Thiamine metabolism: 7, 10
- Alanine and aspartate metabolism: 6, 13
- Respiration: 6, 8
- Galactose metabolism: 6, 11
- Biotin metabolism: 5, 7
- Heme synthesis: 5, 5
- Lysine metabolism: 5, 6
- Vitamin B6 metabolism: 5, 3
- Fructose and mannose metabolism: 5, 5
- Histidine metabolism: 5, 5
- Nucleotide salvage pathway: 4, 5
- Urea cycle: 4, 3
- Cholesterol metabolism: 4, 5
- Starch and sucrose metabolism: 4, 5
- Beta-alanine metabolism: 3, 1
- Plant polysaccharide degradation: 3, 1
- Tyrosine metabolism: 2, 10
- Tryptophan metabolism: 2, 1
- Fatty acid oxidation: 2, 3
- Glutathione metabolism: 2, 7
- Sulfur metabolism: 2, 4
- tRNA Charging: 2, 2
- ROS detoxification: 2, 5
- Benzoate degradation: 1, 0
- Pentose and glucuronate interconversions: 1, 2
- Tetrahydrobiopterin metabolism: 1, 1
- Miscellaneous: 1, 1
- Naphthalene degradation: 1, 1
- Unassigned: 1, 3
- Oxidative phosphorylation: 1, 1
- Lipoate metabolism: 1, 1
- Biosynthesis of siderophore group nonribosomal peptides: 1, 1
- Selenoamino acid metabolism: 1, 1
- Others: 1, 1
- Reactions with no subsystem: 1, 0